Clusters of the STRING functional association network
Organism: Solanum tuberosum

NAD dependent epimerase/dehydratase family, and Bifunctional polymyxin resistance protein ArnA-like, extended (e) SDRs: M0ZI03_SOLTU, M1A0B6_SOLTU, M1A9Z2_SOLTU, M1AAM1_SOLTU, M1ASV8_SOLTU, M1AT26_SOLTU, M1BAA7_SOLTU, M1BB03_SOLTU, M1BUC2_SOLTU, M1BWD3_SOLTU, M1C5Y4_SOLTU, M1C7K4_SOLTU, M1CCS3_SOLTU, M1CNI7_SOLTU, M1CT64_SOLTU, M1D3S1_SOLTU, M1D4L5_SOLTU, UAXs
Mixed, incl. Capsule organization, and Bifunctional polymyxin resistance protein ArnA-like, extended (e) SDRs: M0ZI03_SOLTU, M1AAM1_SOLTU, M1BB03_SOLTU, M1BUC2_SOLTU, M1BWD3_SOLTU, M1C5Y4_SOLTU, M1CCS3_SOLTU, M1CNI7_SOLTU, M1CT64_SOLTU, M1D3S1_SOLTU, M1D4L5_SOLTU, UAXs
Capsule organization, and UDP-D-xylose metabolic process: M1BB03_SOLTU, M1BWD3_SOLTU, M1CNI7_SOLTU, M1CT64_SOLTU, M1D3S1_SOLTU, M1D4L5_SOLTU
RmlD substrate binding domain, and UDP-glucose/GDP-mannose dehydrogenase, N-terminal: M0ZM42_SOLTU, M1A1V4_SOLTU, M1AA71_SOLTU, M1AEW4_SOLTU, STUGE45, M1B975_SOLTU, M1BN71_SOLTU, M1BWT8_SOLTU, M1C415_SOLTU, M1CW05_SOLTU, M1D6N8_SOLTU, M1DDR8_SOLTU, StUGE51
Mixed, incl. dTDP-glucose 4,6-dehydratase, and UDP-glucose/GDP-mannose dehydrogenase, N-terminal: STUGE45, M1BN71_SOLTU, M1BWT8_SOLTU, M1C415_SOLTU, M1CW05_SOLTU, M1D6N8_SOLTU, M1DDR8_SOLTU
Synthesis of UDP-N-acetyl-glucosamine, and UDP-glucuronate 4-epimerase activity: M0ZLW6_SOLTU, M0ZTJ1_SOLTU, M0ZTT0_SOLTU, M1A8Y2_SOLTU, M1AD46_SOLTU, M1AHU8_SOLTU, M1AP57_SOLTU, M1B150_SOLTU, M1C3Z2_SOLTU, M1C3Z3_SOLTU, M1C6T6_SOLTU, M1C8S9_SOLTU, M1C9M3_SOLTU, M1CPT3_SOLTU
UDPGP family, and Polysome binding: M0ZTJ1_SOLTU, M0ZTT0_SOLTU, M1AD46_SOLTU, M1B150_SOLTU, M1C6T6_SOLTU
Synthesis of UDP-N-acetyl-glucosamine: M1A8Y2_SOLTU, M1AHU8_SOLTU, M1AP57_SOLTU, M1C8S9_SOLTU, M1CPT3_SOLTU
Mannose-phosphate guanylyltransferase activity, and De novo GDP-L-fucose biosynthetic process: LOC102577923, G8FGA5_SOLTU, M0ZW29_SOLTU, AspP, M1A6A6_SOLTU, M1AHI2_SOLTU, M1AS10_SOLTU, M1B467_SOLTU, M1B9V2_SOLTU, M1BYE2_SOLTU, M1CA88_SOLTU, M1CKI6_SOLTU, Gmp
De novo GDP-L-fucose biosynthetic process, and Mannoprotein metabolic process: M0ZW29_SOLTU, AspP, M1AHI2_SOLTU, M1AS10_SOLTU, M1B467_SOLTU, M1B9V2_SOLTU, M1BYE2_SOLTU, M1CA88_SOLTU
Mannose-phosphate guanylyltransferase activity, and GDP-mannose 3,5-epimerase: LOC102577923, G8FGA5_SOLTU, M1A6A6_SOLTU, M1CKI6_SOLTU, Gmp
Mixed, incl. Lipid A metabolic process, and Peptidoglycan metabolic process: M0ZHJ3_SOLTU, M0ZS26_SOLTU, M0ZS27_SOLTU, M1A229_SOLTU, M1A486_SOLTU, M1AN22_SOLTU, M1AWY4_SOLTU, M1AX86_SOLTU, M1AY97_SOLTU, M1C144_SOLTU, M1C8L5_SOLTU, M1C8L8_SOLTU, M1CCD1_SOLTU, M1CDM7_SOLTU, M1CQ90_SOLTU, M1CS34_SOLTU, M1CSY0_SOLTU
Lipid A metabolic process, and Acylneuraminate cytidylyltransferase: M0ZHJ3_SOLTU, M1A229_SOLTU, M1CCD1_SOLTU, M1CDM7_SOLTU, M1CQ90_SOLTU, M1CSY0_SOLTU
Peptidoglycan metabolic process, and MurE/MurF, N-terminal: M1A486_SOLTU, M1AN22_SOLTU, M1AWY4_SOLTU, M1AY97_SOLTU, M1C8L8_SOLTU
GPI anchor metabolic process, and Oligosaccharide-lipid intermediate biosynthetic process: M0ZIC0_SOLTU, M0ZMQ9_SOLTU, M0ZN33_SOLTU, M0ZN35_SOLTU, M0ZN79_SOLTU, M0ZN96_SOLTU, M0ZTM1_SOLTU, M0ZVC0_SOLTU, M1A9M4_SOLTU, M1A9Q7_SOLTU, M1AAP2_SOLTU, M1ACI2_SOLTU, M1AD77_SOLTU, M1AFB7_SOLTU, M1AJ20_SOLTU, M1AM66_SOLTU, M1ASD2_SOLTU, M1AT57_SOLTU, M1ATG0_SOLTU, M1AUA6_SOLTU, M1AUB2_SOLTU, M1AVX3_SOLTU, M1AX29_SOLTU, M1AYF5_SOLTU, M1AYN6_SOLTU, M1B1H9_SOLTU, M1B427_SOLTU, M1B5G5_SOLTU, M1B6S2_SOLTU, M1B9A7_SOLTU, M1BBN2_SOLTU, M1BE54_SOLTU, M1BEB3_SOLTU, M1BH31_SOLTU, M1BH37_SOLTU, M1BH51_SOLTU, M1BHA6_SOLTU, M1BI62_SOLTU, M1BNM4_SOLTU, M1BSV1_SOLTU, M1BUU2_SOLTU, M1BWQ7_SOLTU, M1C240_SOLTU, M1C2Z2_SOLTU, M1C493_SOLTU, M1C5Z9_SOLTU, M1C9G5_SOLTU, M1CW73_SOLTU, M1CZS7_SOLTU, M1D208_SOLTU, M1D2X6_SOLTU, M1D556_SOLTU, M1D7V6_SOLTU, M1DGK5_SOLTU, M1DTR7_SOLTU
GPI anchor metabolic process: M0ZIC0_SOLTU, M0ZMQ9_SOLTU, M0ZN33_SOLTU, M0ZN35_SOLTU, M0ZN79_SOLTU, M0ZTM1_SOLTU, M0ZVC0_SOLTU, M1A9M4_SOLTU, M1A9Q7_SOLTU, M1ACI2_SOLTU, M1AJ20_SOLTU, M1ASD2_SOLTU, M1ATG0_SOLTU, M1AUA6_SOLTU, M1AUB2_SOLTU, M1AVX3_SOLTU, M1B427_SOLTU, M1B5G5_SOLTU, M1B6S2_SOLTU, M1BBN2_SOLTU, M1BE54_SOLTU, M1BH31_SOLTU, M1BH37_SOLTU, M1BH51_SOLTU, M1BHA6_SOLTU, M1BI62_SOLTU, M1BSV1_SOLTU, M1BUU2_SOLTU, M1BWQ7_SOLTU, M1C240_SOLTU, M1C2Z2_SOLTU, M1C493_SOLTU, M1C9G5_SOLTU, M1CW73_SOLTU, M1D556_SOLTU, M1D7V6_SOLTU, M1DGK5_SOLTU, M1DTR7_SOLTU
Synthesis of glycosylphosphatidylinositol (GPI): M0ZN33_SOLTU, M0ZN35_SOLTU, M0ZN79_SOLTU, M0ZVC0_SOLTU, M1A9M4_SOLTU, M1ACI2_SOLTU, M1AJ20_SOLTU, M1AVX3_SOLTU, M1BE54_SOLTU, M1BH31_SOLTU, M1BH51_SOLTU, M1BHA6_SOLTU, M1BI62_SOLTU, M1C240_SOLTU, M1C2Z2_SOLTU, M1C9G5_SOLTU, M1CW73_SOLTU, M1D7V6_SOLTU, M1DGK5_SOLTU, M1DTR7_SOLTU
Synthesis of glycosylphosphatidylinositol (GPI): M0ZN35_SOLTU, M0ZN79_SOLTU, M0ZVC0_SOLTU, M1A9M4_SOLTU, M1ACI2_SOLTU, M1AJ20_SOLTU, M1AVX3_SOLTU, M1BE54_SOLTU, M1BH31_SOLTU, M1BHA6_SOLTU, M1BI62_SOLTU, M1C240_SOLTU, M1C9G5_SOLTU, M1CW73_SOLTU
Phosphatidylinositol N-acetylglucosaminyltransferase, and GlcNAc-PI de-N-acetylase: M0ZN79_SOLTU, M1ACI2_SOLTU, M1BI62_SOLTU, M1C9G5_SOLTU, M1CW73_SOLTU
glycosylphosphatidylinositol-N-acetylglucosaminyltransferase (GPI-GnT) complex, and Dolichol phosphate-mannose biosynthesis regulatory: M0ZVC0_SOLTU, M1A9M4_SOLTU, M1BE54_SOLTU, M1BH31_SOLTU, M1C240_SOLTU
Glycosylphosphatidylinositol (GPI)-anchor biosynthesis, and Protein localization to cell surface: M0ZIC0_SOLTU, M0ZMQ9_SOLTU, M0ZTM1_SOLTU, M1A9Q7_SOLTU, M1ASD2_SOLTU, M1ATG0_SOLTU, M1AUA6_SOLTU, M1AUB2_SOLTU, M1B427_SOLTU, M1B5G5_SOLTU, M1B6S2_SOLTU, M1BBN2_SOLTU, M1BH37_SOLTU, M1BSV1_SOLTU, M1BUU2_SOLTU, M1BWQ7_SOLTU, M1C493_SOLTU, M1D556_SOLTU
Glycosylphosphatidylinositol (GPI)-anchor biosynthesis, and Protein localization to cell surface: M0ZIC0_SOLTU, M0ZTM1_SOLTU, M1A9Q7_SOLTU, M1AUA6_SOLTU, M1AUB2_SOLTU, M1B427_SOLTU, M1B5G5_SOLTU, M1BBN2_SOLTU, M1BH37_SOLTU, M1BSV1_SOLTU, M1BUU2_SOLTU, M1BWQ7_SOLTU, M1C493_SOLTU
Protein localization to cell surface, and Glycosylphosphatidylinositol (GPI)-anchor biosynthesis: M0ZTM1_SOLTU, M1A9Q7_SOLTU, M1BH37_SOLTU, M1BWQ7_SOLTU, M1C493_SOLTU
Type I phosphodiesterase / nucleotide pyrophosphatase, and GPI biosynthesis protein Pig-F: M0ZIC0_SOLTU, M1B427_SOLTU, M1B5G5_SOLTU, M1BBN2_SOLTU, M1BUU2_SOLTU
N-Glycan biosynthesis: M0ZN96_SOLTU, M1AAP2_SOLTU, M1AD77_SOLTU, M1AFB7_SOLTU, M1AM66_SOLTU, M1AT57_SOLTU, M1AX29_SOLTU, M1AYF5_SOLTU, M1AYN6_SOLTU, M1B1H9_SOLTU, M1B9A7_SOLTU, M1BEB3_SOLTU, M1BNM4_SOLTU, M1C5Z9_SOLTU, M1CZS7_SOLTU, M1D208_SOLTU, M1D2X6_SOLTU
Dolichol-linked oligosaccharide biosynthetic process, and Dolichol metabolic process: M1AAP2_SOLTU, M1AD77_SOLTU, M1AFB7_SOLTU, M1AM66_SOLTU, M1AYN6_SOLTU, M1B1H9_SOLTU, M1B9A7_SOLTU, M1BEB3_SOLTU, M1C5Z9_SOLTU, M1D208_SOLTU
Dolichol-linked oligosaccharide biosynthetic process: M1AD77_SOLTU, M1AFB7_SOLTU, M1AYN6_SOLTU, M1B1H9_SOLTU, M1D208_SOLTU
Dolichol metabolic process, and PAP2 superfamily: M1AAP2_SOLTU, M1AM66_SOLTU, M1B9A7_SOLTU, M1BEB3_SOLTU, M1C5Z9_SOLTU
Glycosyl transferase, ALG6/ALG8, and GPI mannosyltransferase: M0ZN96_SOLTU, M1AT57_SOLTU, M1AX29_SOLTU, M1AYF5_SOLTU, M1D2X6_SOLTU
PGAP5/Cdc1/Ted1, and Per1-like: M1BA37_SOLTU, M1CDB3_SOLTU, M1CTC8_SOLTU, M1CTC9_SOLTU, M1D9W4_SOLTU
Starch and sucrose metabolism, and Glycosyl hydrolases 36: M0ZIC7_SOLTU, M0ZL30_SOLTU, M0ZR37_SOLTU, M0ZRR7_SOLTU, M0ZTK1_SOLTU, GolS3, M0ZYE1_SOLTU, M1A0X1_SOLTU, M1A273_SOLTU, M1A2R5_SOLTU, M1A468_SOLTU, M1A5N4_SOLTU, M1A5N7_SOLTU, M1A782_SOLTU, M1AFF4_SOLTU, M1AHR1_SOLTU, InvGE, M1AI33_SOLTU, M1AIT1_SOLTU, M1ALJ6_SOLTU, M1ARH9_SOLTU, M1AUJ1_SOLTU, M1AWP9_SOLTU, M1B088_SOLTU, M1B1Y5_SOLTU, M1B8D6_SOLTU, M1B9L8_SOLTU, M1B9Y9_SOLTU, M1BC60_SOLTU, M1BD42_SOLTU, M1BJD8_SOLTU, M1BJV8_SOLTU, SIP1, M1BNA7_SOLTU, M1BNV1_SOLTU, M1BTX6_SOLTU, M1C0U7_SOLTU, M1C4W2_SOLTU, M1CD74_SOLTU, M1CDE0_SOLTU, M1CLA9_SOLTU, M1CLM3_SOLTU, M1CMP3_SOLTU, InvCD111, InvCD141, M1CVS3_SOLTU, B13G_4, M1CXV4_SOLTU, M1CZN6_SOLTU, M1D1P2_SOLTU, M1D1S9_SOLTU, M1D4R5_SOLTU, M1D545_SOLTU, M1D6S7_SOLTU, M1D7G9_SOLTU, M1DFM8_SOLTU, M1DRN9_SOLTU, GolS1, M1E085_SOLTU
Cyanoamino acid metabolism, and Glycosyl hydrolases family 32: M0ZL30_SOLTU, M0ZR37_SOLTU, M0ZTK1_SOLTU, M0ZYE1_SOLTU, M1A0X1_SOLTU, M1A273_SOLTU, M1A468_SOLTU, M1A5N4_SOLTU, M1A5N7_SOLTU, M1A782_SOLTU, M1AFF4_SOLTU, M1AHR1_SOLTU, InvGE, M1AIT1_SOLTU, M1ARH9_SOLTU, M1AWP9_SOLTU, M1B088_SOLTU, M1B1Y5_SOLTU, M1B9L8_SOLTU, M1B9Y9_SOLTU, M1BC60_SOLTU, M1BD42_SOLTU, M1BJV8_SOLTU, M1BNA7_SOLTU, M1BNV1_SOLTU, M1BTX6_SOLTU, M1CD74_SOLTU, M1CLA9_SOLTU, M1CLM3_SOLTU, M1CMP3_SOLTU, InvCD141, M1CVS3_SOLTU, B13G_4, M1CXV4_SOLTU, M1CZN6_SOLTU, M1D545_SOLTU, M1D6S7_SOLTU, M1E085_SOLTU
Cyanoamino acid metabolism, and Glycosyl hydrolases family 32: M0ZL30_SOLTU, M0ZR37_SOLTU, M0ZTK1_SOLTU, M0ZYE1_SOLTU, M1A0X1_SOLTU, M1A273_SOLTU, M1A468_SOLTU, M1A5N4_SOLTU, M1A5N7_SOLTU, M1A782_SOLTU, M1AFF4_SOLTU, M1AHR1_SOLTU, InvGE, M1AIT1_SOLTU, M1ARH9_SOLTU, M1B088_SOLTU, M1B9L8_SOLTU, M1B9Y9_SOLTU, M1BC60_SOLTU, M1BD42_SOLTU, M1BNA7_SOLTU, M1BNV1_SOLTU, M1BTX6_SOLTU, M1CD74_SOLTU, M1CLM3_SOLTU, M1CMP3_SOLTU, InvCD141, M1CVS3_SOLTU, B13G_4, M1CXV4_SOLTU, M1CZN6_SOLTU, M1D545_SOLTU, M1D6S7_SOLTU
Cyanoamino acid metabolism, and Glycosyl hydrolases family 32: M0ZL30_SOLTU, M0ZR37_SOLTU, M0ZTK1_SOLTU, M0ZYE1_SOLTU, M1A0X1_SOLTU, M1A273_SOLTU, M1A468_SOLTU, M1A5N4_SOLTU, M1A5N7_SOLTU, M1A782_SOLTU, M1AFF4_SOLTU, InvGE, M1AIT1_SOLTU, M1B088_SOLTU, M1B9Y9_SOLTU, M1BC60_SOLTU, M1BD42_SOLTU, M1BNA7_SOLTU, M1BNV1_SOLTU, M1BTX6_SOLTU, M1CD74_SOLTU, M1CLM3_SOLTU, M1CMP3_SOLTU, InvCD141, M1CVS3_SOLTU, M1CXV4_SOLTU, M1CZN6_SOLTU, M1D545_SOLTU
Cyanoamino acid metabolism: M0ZL30_SOLTU, M0ZR37_SOLTU, M0ZTK1_SOLTU, M0ZYE1_SOLTU, M1A273_SOLTU, M1A468_SOLTU, M1A5N4_SOLTU, M1A5N7_SOLTU, M1A782_SOLTU, M1AFF4_SOLTU, M1AIT1_SOLTU, M1B088_SOLTU, M1BC60_SOLTU, M1BD42_SOLTU, M1BNA7_SOLTU, M1BNV1_SOLTU, M1BTX6_SOLTU, M1CD74_SOLTU, M1CLM3_SOLTU, M1CMP3_SOLTU, M1CXV4_SOLTU, M1CZN6_SOLTU
Glycosyl hydrolase family 1, and Glycosyl hydrolase family 3 N terminal domain: M0ZL30_SOLTU, M0ZR37_SOLTU, M1A273_SOLTU, M1A468_SOLTU, M1A5N4_SOLTU, M1A5N7_SOLTU, M1A782_SOLTU, M1AIT1_SOLTU, M1BC60_SOLTU, M1BNA7_SOLTU, M1BNV1_SOLTU, M1CD74_SOLTU, M1CLM3_SOLTU, M1CMP3_SOLTU, M1CXV4_SOLTU
Glycosyl hydrolase family 1: M0ZL30_SOLTU, M0ZR37_SOLTU, M1A273_SOLTU, M1A468_SOLTU, M1A782_SOLTU, M1AIT1_SOLTU, M1BC60_SOLTU, M1BNV1_SOLTU, M1CD74_SOLTU, M1CXV4_SOLTU
Glycosyl hydrolases family 1, N-terminal conserved site, and Glucose-methanol-choline oxidoreductase: M0ZR37_SOLTU, M1A782_SOLTU, M1AIT1_SOLTU, M1BNV1_SOLTU, M1CXV4_SOLTU
Mixed, incl. Glycosyl hydrolases 36, and Alpha galactosidase A: M0ZIC7_SOLTU, M0ZRR7_SOLTU, GolS3, M1A2R5_SOLTU, M1AI33_SOLTU, M1ALJ6_SOLTU, M1AUJ1_SOLTU, M1B8D6_SOLTU, M1BJD8_SOLTU, SIP1, M1C0U7_SOLTU, M1C4W2_SOLTU, M1CDE0_SOLTU, InvCD111, M1D1P2_SOLTU, M1D1S9_SOLTU, M1D4R5_SOLTU, M1D7G9_SOLTU, M1DFM8_SOLTU, M1DRN9_SOLTU, GolS1
Glycosyl hydrolases 36, and Inositol 3-alpha-galactosyltransferase activity: M0ZIC7_SOLTU, M0ZRR7_SOLTU, GolS3, M1A2R5_SOLTU, M1AI33_SOLTU, M1B8D6_SOLTU, M1BJD8_SOLTU, M1C0U7_SOLTU, M1C4W2_SOLTU, M1CDE0_SOLTU, InvCD111, M1D1P2_SOLTU, GolS1
